Organism: Flavobacterium aquicola. Proteins placed by automatic annotation (unreviewed entries).

Other members. Genes: lspA (C8P67_105287, A0A3E0ELL7)

Pathway: lipoprotein biosynthesis (signal peptide cleavage) (protein modification) in Flavobacterium aquicola.
